MapMan bin: Secondary metabolism > terpenoids > isoprenyl diphosphate biosynthesis > farnesyl diphosphate synthase
Species: Oryza brachyantha
Database: MapMan bin assignment (PLAZA 5.0)
Identifier: 9.1.3.2
Parent bin: Secondary metabolism > terpenoids > isoprenyl diphosphate biosynthesis

Genes assigned to this bin (5):
OB01G36650, LOC102717426, LOC102717148, LOC102705913, LOC102701119
